Glycine, serine and threonine metabolism - Leuconostoc kimchii
KEGG pathway lki00260
Organism: Leuconostoc kimchii (Prokaryotes > Bacteria > Bacilli > Leuconostoc)
The steps and any description are KEGG's general ones. This genome's genes are matched to them by orthology.
Only part of this genome's gene assignments is listed here.
Class: Metabolism > Amino acid metabolism

Threonine biosynthesis, aspartate => homoserine => threonine (module M00018, complete in this genome):
1) L-Aspartate => 4-Phospho-L-aspartate. ATP + L-Aspartate <=> ADP + 4-Phospho-L-aspartate (R00480, EC 2.7.2.4). Catalysed by aspartate kinase: LKI_09890.
2) 4-Phospho-L-aspartate => L-Aspartate 4-semialdehyde. L-Aspartate 4-semialdehyde + Orthophosphate + NADP+ <=> 4-Phospho-L-aspartate + NADPH + H+ (R02291, EC 1.2.1.11). Catalysed by aspartate-semialdehyde dehydrogenase: LKI_04220.
3) L-Aspartate 4-semialdehyde <=> L-Homoserine. L-Homoserine + NAD+ <=> L-Aspartate 4-semialdehyde + NADH + H+ (R01773, EC 1.1.1.3). Catalysed by homoserine dehydrogenase: LKI_09900. Alternatively: L-Homoserine + NADP+ <=> L-Aspartate 4-semialdehyde + NADPH + H+ (R01775, EC 1.1.1.3). Catalysed by homoserine dehydrogenase: LKI_09900.
4) L-Homoserine => O-Phospho-L-homoserine. ATP + L-Homoserine <=> ADP + O-Phospho-L-homoserine (R01771, EC 2.7.1.39). Catalysed by homoserine kinase: LKI_09895.
5) O-Phospho-L-homoserine => L-Threonine. O-Phospho-L-homoserine + H2O <=> L-Threonine + Orthophosphate (R01466, EC 4.2.3.1). Catalysed by threonine synthase: LKI_09905.

Serine biosynthesis, glycerate-3P => serine (module M00020, partly present):
1) 3-Phospho-D-glycerate <=> 3-Phosphonooxypyruvate. 3-Phospho-D-glycerate + NAD+ <=> 3-Phosphonooxypyruvate + NADH + H+ (R01513, EC 1.1.1.95). Catalysed by D-3-phosphoglycerate dehydrogenase / 2-oxoglutarate reductase: LKI_02155, LKI_02870.
2) 3-Phosphonooxypyruvate <=> O-Phospho-L-serine. O-Phospho-L-serine + 2-Oxoglutarate <=> 3-Phosphonooxypyruvate + L-Glutamate (R04173, EC 2.6.1.52). Catalysed by phosphoserine aminotransferase: LKI_02160.
3) O-Phospho-L-serine => L-Serine. Reaction R00582.

Further reactions:
* Glycine <=> L-Serine. 5,10-Methylenetetrahydrofolate + Glycine + H2O <=> Tetrahydrofolate + L-Serine (R00945, EC 2.1.2.1). Catalysed by glycine hydroxymethyltransferase: LKI_09910.
* Dihydrolipoylprotein => Lipoylprotein. Dihydrolipoylprotein + NAD+ <=> Lipoylprotein + NADH + H+ (R03815, EC 1.8.1.4). Catalysed by dihydrolipoyl dehydrogenase: LKI_02935.
* L-Serine => L-Tryptophan. L-Serine + Indoleglycerol phosphate <=> L-Tryptophan + D-Glyceraldehyde 3-phosphate + H2O (R02722, EC 4.2.1.20). Catalysed by tryptophan synthase alpha chain: LKI_01080; tryptophan synthase beta chain: LKI_01100.
* D-Glycerate <=> Hydroxypyruvate. D-Glycerate + NAD+ <=> Hydroxypyruvate + NADH + H+ (R01388, EC 1.1.1.29). Catalysed by glycerate dehydrogenase: LKI_03675.
* 2-Phospho-D-glycerate <=> 3-Phospho-D-glycerate (R01518, EC 5.4.2.11). Catalysed by 2,3-bisphosphoglycerate-dependent phosphoglycerate mutase: LKI_02590, LKI_06765.

Modules complete in this genome:
* Threonine biosynthesis, aspartate => homoserine => threonine (M00018)
